Glycolysis in Polymorphum gilvum SL003B-26A1

Genome GCF_000192745.1 (Alphaproteobacteria); 10 of 18 orthologous groups present.

- Glk, Glucokinase (COG0837; EC 2.7.1.2): SL003B_RS18650 (WP_013654428.1, 348 aa)
  D-glucose + ATP = D-glucose 6-phosphate + ADP + H(+)
- Pgi, Glucose-6-phosphate isomerase (COG0166; EC 5.3.1.9): SL003B_RS07275 (WP_013652183.1, 541 aa)
  alpha-D-glucose 6-phosphate = beta-D-fructose 6-phosphate
- RbsK, 6-phosphofructokinase, ribokinase family (COG0524; EC 2.7.1.11): SL003B_RS02275 (WP_013651213.1, 306 aa), SL003B_RS07860 (WP_013652304.1, 306 aa), SL003B_RS11985 (WP_013653112.1, 298 aa), SL003B_RS18555 (WP_013654408.1, 301 aa), SL003B_RS21660 (WP_013655010.1, 333 aa)
  beta-D-fructose 6-phosphate + ATP = beta-D-fructose 1,6-bisphosphate + ADP + H(+)
- Fba, Fructose bisphosphate aldolase, class II (COG0191; EC 4.1.2.13): SL003B_RS04575 (WP_041375839.1, 355 aa), SL003B_RS05000 (WP_013651736.1, 359 aa)
  beta-D-fructose 1,6-bisphosphate = D-glyceraldehyde 3-phosphate + dihydroxyacetone phosphate
- TpiA, Triosephosphate isomerase (COG0149; EC 5.3.1.1): SL003B_RS11065 (WP_013652929.1, 252 aa)
  D-glyceraldehyde 3-phosphate = dihydroxyacetone phosphate
- GapA, Glyceraldehyde-3-phosphate dehydrogenase (COG0057; EC 1.2.1.12): SL003B_RS04590 (WP_013651655.1, 336 aa)
  D-glyceraldehyde 3-phosphate + phosphate + NAD(+) = (2R)-3-phospho-glyceroyl phosphate + NADH + H(+)
- Pgk, 3-phosphoglycerate kinase (COG0126; EC 2.7.2.3): SL003B_RS04580 (WP_013651652.1, 397 aa)
  (2R)-3-phosphoglycerate + ATP = (2R)-3-phospho-glyceroyl phosphate + ADP
- GpmA, Phosphoglycerate mutase, BPG-dependent (COG0588; EC 5.4.2.11): SL003B_RS21665 (WP_013655011.1, 206 aa)
  (2R)-2-phosphoglycerate = (2R)-3-phosphoglycerate
- Eno, Enolase (COG0148; EC 4.2.1.11): SL003B_RS11285 (WP_013652975.1, 424 aa)
  (2R)-2-phosphoglycerate = phosphoenolpyruvate + H2O
- PykF, Pyruvate kinase (COG0469; EC 2.7.1.40): SL003B_RS04385 (WP_013651610.1, 478 aa)
  pyruvate + ATP = phosphoenolpyruvate + ADP + H(+)
Not found in this genome: Hxk (COG5026), OxdD (COG2140), PfkA (COG0205), Pfk2 (COG4809), Fba1 (COG3588), FbaB (COG1830), GpmI (COG0696), ApgM (COG3635)
